Type V secretion system in Sediminibacterium TEGAF015

Genome GCF_025997995.1 (Bacteroidota); 1 of 4 orthologous groups present.

- TamB, Autotransporter translocation and assembly protein TamB (COG2911): TEGAF0_RS03905 (WP_264900227.1, 1578 aa)
Not found in this genome: FhaC (COG2831), Hia (COG5295), EstA (COG5571)
